malate-oxaloacetate shuttle II

Organism: Zea mays P39
Source: MaizeGDB_E2P2_P39 E2P2 pathway table (computationally predicted pathway/genome database)

Identifier: PWY-7048
Synonyms: malate valve
Pathway class: Malate-oxaloacetate Shuttle
Evidence in the reference record: experimental
References: PMID 9774405, 8476924

Summary (from the reference record of this pathway):
So far malate-oxaloacetate (MAL-OAA) shuttle has been reported to operate between mitochondria and cytosol (See pathway malate-oxaloacetate shuttle I), as well as between plastid and cytosol (this pathway). This plastidic MAL-OAA shuttle transfers and balances reducing equivalents in the form of malate, between the chloroplast and the cytosol. It removes excess reducing power NADPH from the chloroplast, i.e. NADPH generated by the photosynthetic electron transfer. In this way the electron acceptor NADP+ is regenerated, so that electron transfer and its coupled ATP synthesis can continue. The plastidic MAL-OAA shuttle not only operates in the light, it also operates in the dark, i.e. in chromoplasts and dark-grown chloroplasts. The difference from the light pathway is that in the dark, NADH (as well as ATP) is generated by the glycolic route (glycolysis I), and as such a NADH-MDH is involved in removing NADH (instead of NADPH) from the chloroplast [PMID 15032873]. In the MAL-OAA shuttle, malate can be regarded as an indirect hydrogen carrier.

Steps:
1. oxaloacetate [in] => oxaloacetate [out] (TRANS-RXN-226)
   no enzyme is linked to this step in the database
   follows step 4
2. H+ + NADPH + oxaloacetate <=> (S)-malate + NADP+ (EC 1.1.1.82; MALATE-DEHYDROGENASE-NADP+-RXN)
   enzyme: malate dehydrogenase (NADP(+)), encoded by Zm00040ab041150
3. (S)-malate [in] => (S)-malate [out] (TRANS-RXN-225; location: cytosol to chloroplast stroma)
   no enzyme is linked to this step in the database
   follows step 4
4. (S)-malate + NAD+ <=> oxaloacetate + NADH + H+ (EC 1.1.1.37; MALATE-DEH-RXN)
   enzyme: (S)-malate dehydrogenase (NAD(+), oxaloacetate-forming), encoded by Zm00040ab043710, Zm00040ab048520, Zm00040ab062610, Zm00040ab079560, Zm00040ab142720, Zm00040ab168670, Zm00040ab191440, Zm00040ab236520, Zm00040ab315610, Zm00040ab323900, Zm00040ab349510, Zm00040ab366510
   follows step 1

Genes (13): Zm00040ab041150, Zm00040ab043710, Zm00040ab048520, Zm00040ab062610, Zm00040ab079560, Zm00040ab142720, Zm00040ab168670, Zm00040ab191440, Zm00040ab236520, Zm00040ab315610, Zm00040ab323900, Zm00040ab349510, Zm00040ab366510
